Nicotinate and nicotinamide metabolism - Pseudomonas fitomaticsae
KEGG pathway pfit00760
Organism: Pseudomonas fitomaticsae (Prokaryotes > Bacteria > other Gammaproteobacteria > Pseudomonas)
Genes are placed on KEGG's reference pathway by orthology. The organism may not use every step.
Class: Metabolism > Metabolism of cofactors and vitamins

[NAD biosynthesis, aspartate => quinolinate => NAD (module M00115, complete in this genome)]
(1) L-Aspartate => Iminoaspartate. L-Aspartate + Oxygen <=> Iminoaspartate + Hydrogen peroxide (R00481, EC 1.4.3.16). Catalysed by L-aspartate oxidase: nadB (KJY40_07970).
(2) Iminoaspartate => Quinolinate. Quinolinate + 2 H2O + Orthophosphate <=> Iminoaspartate + Glycerone phosphate (R04292, EC 2.5.1.72). Catalysed by quinolinate synthase: nadA (KJY40_23590).
(3) Quinolinate => Nicotinate D-ribonucleotide. Nicotinate D-ribonucleotide + Diphosphate + CO2 <=> Quinolinate + 5-Phospho-alpha-D-ribose 1-diphosphate (R03348, EC 2.4.2.19). Catalysed by nicotinate-nucleotide pyrophosphorylase (carboxylating): KJY40_05065.
(4) Nicotinate D-ribonucleotide <=> Deamino-NAD+. ATP + Nicotinate D-ribonucleotide <=> Diphosphate + Deamino-NAD+ (R03005, EC 2.7.7.18). Catalysed by nicotinate-nucleotide adenylyltransferase: nadD (KJY40_26615).
(5) Deamino-NAD+ => NAD+. ATP + Deamino-NAD+ + Ammonia <=> AMP + Diphosphate + NAD+ (R00189, EC 6.3.1.5). Catalysed by NAD+ synthase: nadE (KJY40_03805).

[Further reactions]
  Nicotinate => 6-Hydroxynicotinate. Nicotinate + H2O + 2 Ferricytochrome <=> 6-Hydroxynicotinate + 2 Ferrocytochrome + 2 H+ (R09473, EC 1.17.2.1). Catalysed by nicotinate dehydrogenase subunit A: KJY40_14115; nicotinate dehydrogenase subunit B: KJY40_14110.
  Succinate semialdehyde => Succinate. Succinate semialdehyde + NAD+ + H2O <=> Succinate + NADH + H+ (R00713, EC 1.2.1.16, 1.2.1.24). Catalysed by succinate-semialdehyde dehydrogenase / glutarate-semialdehyde dehydrogenase: gabD (KJY40_01930), KJY40_17205; succinate-semialdehyde dehydrogenase: KJY40_17115.
  Succinate semialdehyde => Succinate. Succinate semialdehyde + NADP+ + H2O <=> Succinate + NADPH + H+ (R00714, EC 1.2.1.16, 1.2.1.79). Catalysed by succinate-semialdehyde dehydrogenase / glutarate-semialdehyde dehydrogenase: gabD, KJY40_17205; succinate-semialdehyde dehydrogenase: KJY40_17115.
  Nicotinate D-ribonucleotide <=> Nicotinate. Nicotinate D-ribonucleotide + Diphosphate + ADP + Orthophosphate <=> Nicotinate + 5-Phospho-alpha-D-ribose 1-diphosphate + ATP + H2O + H+ (R01724, EC 6.3.4.21). Catalysed by nicotinate phosphoribosyltransferase: pncB (KJY40_03810).
  Nicotinate D-ribonucleotide => Nicotinate D-ribonucleoside. Nicotinate D-ribonucleotide + H2O <=> Nicotinate D-ribonucleoside + Orthophosphate (R03346, EC 3.1.3.5). Catalysed by 5'-nucleotidase: KJY40_20735; 5'/3'-nucleotidase: surE (KJY40_06825).
  Deamino-NAD+ => Nicotinate D-ribonucleotide. Deamino-NAD+ + H2O <=> AMP + Nicotinate D-ribonucleotide (R03004, EC 3.6.1.22, 3.6.1.9). Catalysed by NAD+ diphosphatase: nudC (KJY40_15690); nucleoside triphosphate diphosphatase: mazG (KJY40_22700).
  Nicotinamide => Nicotinate. Nicotinamide + H2O <=> Nicotinate + Ammonia (R01268, EC 3.5.1.19). Catalysed by nicotinamidase/pyrazinamidase: pncA (KJY40_15720).
  NAD+ => Nicotinamide D-ribonucleotide. NAD+ + H2O <=> AMP + Nicotinamide D-ribonucleotide (R00103, EC 3.6.1.22, 3.6.1.9). Catalysed by NAD+ diphosphatase: nudC; nucleoside triphosphate diphosphatase: mazG.
  Nicotinamide D-ribonucleotide <=> NAD+. ATP + Nicotinamide D-ribonucleotide <=> Diphosphate + NAD+ (R00137, EC 2.7.7.18). Catalysed by nicotinate-nucleotide adenylyltransferase: nadD.
  NAD+ => NADP+. ATP + NAD+ <=> ADP + NADP+ (R00104, EC 2.7.1.23). Catalysed by NAD+ kinase: KJY40_12810.
  NAD+ <=> NADP+. NADPH + NAD+ <=> NADP+ + NADH (R00112, EC 1.6.1.1). Catalysed by NAD(P) transhydrogenase: sthA (KJY40_19895).
  NAD+ <=> NADP+. NADPH + NAD+ + H+ <=> NADP+ + NADH + H+ (R13176, EC 7.1.1.1). Catalysed by proton-translocating NAD(P)+ transhydrogenase subunit alpha: KJY40_01540, KJY40_01545; proton-translocating NAD(P)+ transhydrogenase subunit beta: KJY40_01535.
  Nicotinamide D-ribonucleotide => Nicotinate D-ribonucleotide. Nicotinamide D-ribonucleotide + H2O <=> Nicotinate D-ribonucleotide + Ammonia (R02322, EC 3.5.1.42). Catalysed by nicotinamide-nucleotide amidase: KJY40_07060.
  Nicotinamide D-ribonucleotide => Nicotinamide-beta-riboside. Nicotinamide D-ribonucleotide + H2O <=> Nicotinamide-beta-riboside + Orthophosphate (R02323, EC 3.1.3.5). Catalysed by 5'-nucleotidase: KJY40_20735; 5'/3'-nucleotidase: surE.

[Modules complete in this genome]
  NAD biosynthesis, aspartate => quinolinate => NAD (M00115)
